A KEGG organism pathway
Organism: Haliaeetus leucocephalus (bald eagle) (Eukaryotes > Animals > Birds > Accipitriformes)
Genes are placed on KEGG's reference pathway by orthology. The organism may not use every step.
Only part of this genome's gene assignments is listed here.

[Interactions and regulation (reference wiring, genes placed by orthology)]
* GSK3B inhibits CCND1/CCND2/CCND3 by phosphorylation.
* The complex of RBL1 + E2F5/E2F4 + TFDP1/TFDP2 represses expression of MYC.
* MYC inhibits ZBTB17.
* The complex of SMAD4/104830562 [SMAD4] + SMAD2/SMAD3 represses expression of MYC.
* The complex of SMAD4/104830562 [SMAD4] + SMAD2/SMAD3 induces expression of CDKN1A/104836625 [CDKN1A].
* CDKN1A/104836625 [CDKN1A] inhibits the complex of CDK6 + CCND1/CCND2/CCND3, the complex of CDK2 + CCNE2/CCNE1 and the complex of CDK2 + CCNA1/CCNA2.
* The complex of CDK6 + CCND1/CCND2/CCND3 inhibits RBL1/RBL2 and RB1 by phosphorylation.
* RBL1/RBL2 dissociates from the complex of TFDP1/TFDP2 + E2F5/E2F4.
* RB1 dissociates from the complex of TFDP1/TFDP2 + E2F1/E2F2/E2F3.
* The complex of TFDP1/TFDP2 + E2F1/E2F2/E2F3 induces expression of CCNE2/CCNE1.
* The complex of CDK2 + CCNE2/CCNE1 inhibits CDKN1B and RB1 by phosphorylation.
* CDKN1B binds the complex of CDK6 + CCND1/CCND2/CCND3.
* CDKN1B inhibits the complex of CDK2 + CCNA1/CCNA2.
* The complex of CDK2 + CCNA1/CCNA2 inhibits CDC6, RB1, E2F1/E2F2/E2F3 and FZR1 by phosphorylation.
* TGFB2/TGFB3 indirectly activates SMAD2/SMAD3.
* The complex of CUL1/RBX1 + SKP2 inhibits CDKN1B and CDKN1A/104836625 [CDKN1A] by ubiquitination.
* MDM2 inhibits RB1.
* ATM/ATR activates CHEK1/CHEK2 by phosphorylation.
* CHEK1/CHEK2 inhibits CDC25A and CDC25B by phosphorylation.
* CDC25A activates CDK6, CDK2 and CDK1 by dephosphorylation.
* CDC25B activates CDK1 by dephosphorylation.
* TTK activates MAD1L1 by phosphorylation.
* MAD1L1 activates MAD2L1/MAD2L2.
* CDKN2C inhibits the complex of CDK6 + CCND1/CCND2/CCND3.
* GADD45B/GADD45G activates PCNA.
* GADD45B/GADD45G inhibits CCNB1/CCNB2/CCNB3.
* PCNA inhibits the complex of CDK6 + CCND1/CCND2/CCND3.
* SFN inhibits CCNB1/CCNB2/CCNB3.
* BUB1 binds BUB3.
* YWHAQ group (YWHAQ, YWHAB, YWHAZ, YWHAE, YWHAG, YWHAH) binds CDC25B.
* The complex of BUB1B + MAD2L1/MAD2L2 + BUB3 inhibits ANAPC1 group (ANAPC1, ANAPC2, CDC27, ANAPC4, ANAPC5, CDC16, ANAPC7, CDC23, ANAPC10, ANAPC11, CDC26, ANAPC13, ANAPC15, ANAPC16).
* The complex of CDC20 + ANAPC1 group inhibits PTTG1 by ubiquitination.
* The complex of CDC20 + ANAPC1 group indirectly activates the complex of FZR1 + ANAPC1 group.
* PTTG1 inhibits ESPL1.
* ESPL1 inhibits the complex of SMC3 + STAG1/STAG2/104839898 [STAG1_2] + SMC1A/SMC1B.
* The complex of FZR1 + ANAPC1 group inhibits PLK1 by ubiquitination.
* PLK1 activates CDC25B by phosphorylation.
* The complex of CDK7 + CCNH activates CDK1 and CDK2 by phosphorylation.
* The complex of CDK1 + CCNA1/CCNA2 phosphorylates RB1.
* The complex of CDK1 + CCNB1/CCNB2/CCNB3 activates PLK1 by phosphorylation.
* The complex of CUL1/RBX1 + SKP2 inhibits the complex of CDK2 + CCNE2/CCNE1 by ubiquitination.
* ABL1 binds RB1.
* HDAC2/HDAC1 binds RB1.
* WEE1/WEE2 inhibits CDK1 by phosphorylation.
* CDKN1A/104836625 [CDKN1A] indirectly inhibits FBXO5.
* The complex of FBXO5 + ANAPC1 group inhibits FZR1.
* CDC14A/CDC14B activates the complex of FZR1 + ANAPC1 group by dephosphorylation.

[Genes]
* CDK1 (104831963): cyclin-dependent kinase 1 isoform X1 [K02087; EC 2.7.11.22, 2.7.11.23]
* CDK6 (104833989): cyclin-dependent kinase 6 [K02091; EC 2.7.11.22]
* BUB1 (104836455): mitotic checkpoint serine\/threonine-protein kinase BUB1 [K02178; EC 2.7.11.1]
* BUB3 (104840781): cell cycle arrest protein BUB3 [K02180]
* CDK7 (104839956): cyclin-dependent kinase 7 [K02202; EC 2.7.11.22, 2.7.11.23]
* CDK2 (104830340): cyclin-dependent kinase 2 [K02206; EC 2.7.11.22]
* MCM5 (104842791): DNA replication licensing factor MCM5 [K02209; EC 5.6.2.3]
* MCM7 (104834236): DNA replication licensing factor MCM7 [K02210; EC 5.6.2.3]
* MCM4 (104836045): DNA replication licensing factor MCM4 [K02212; EC 5.6.2.3]
* CDC6 (104843023): cell division control protein 6 [K02213]
* CDC7 (104841143): cell division cycle 7-related protein kinase [K02214; EC 2.7.11.1]
* CHEK1 (104840506): serine\/threonine-protein kinase Chk1 [K02216; EC 2.7.11.1]
* ESPL1 (104830294): separase [K02365; EC 3.4.22.49]
* MAD2L1 (104836854): mitotic spindle assembly checkpoint protein MAD2 [K02537]
* MCM2 (104834477): DNA replication licensing factor MCM2 [K02540; EC 5.6.2.3]
* MCM3 (104841441): DNA replication licensing factor MCM3 [K02541; EC 5.6.2.3]
* MCM6 (104836527): DNA replication licensing factor MCM6 [K02542; EC 5.6.2.3]
* ORC1 (104841018): origin recognition complex subunit 1 [K02603]
* ORC2 (104829995): origin recognition complex subunit 2 [K02604]
* ORC3 (104830638): origin recognition complex subunit 3 [K02605]
* ORC4 (104836539): origin recognition complex subunit 4 [K02606]
* ORC5 (104840158): origin recognition complex subunit 5 [K02607]
* ORC6 (104842717): origin recognition complex subunit 6 [K02608]
* GSK3B (104831713): glycogen synthase kinase-3 beta isoform X1 [K03083; EC 2.7.11.26]
* CUL1 (104828374): cullin 1 [K03347]
* ANAPC1 (104836348): anaphase-promoting complex subunit 1 [K03348]
* ANAPC2 (104834059): anaphase-promoting complex subunit 2 [K03349]
* CDC27 (104827988): anaphase-promoting complex subunit 3 [K03350]
* ANAPC4 (104837618): anaphase-promoting complex subunit 4 [K03351]
* ANAPC5 (104840897): anaphase-promoting complex subunit 5 [K03352]
* CDC16 (104836893): anaphase-promoting complex subunit 6 [K03353]
* ANAPC7 (104840904): anaphase-promoting complex subunit 7 [K03354]
* CDC23 (104838812): anaphase-promoting complex subunit 8 [K03355]
* ANAPC10 (104837093): anaphase-promoting complex subunit 10 [K03357]
* ANAPC11 (104832115): anaphase-promoting complex subunit 11 [K03358]
* CDC26 (104833993): anaphase-promoting complex subunit 12 [K03359]
* CDC20 (104841086): cell division cycle 20, cofactor of APC complex [K03363]
* FZR1 (104839700): cell division cycle 20-like protein 1, cofactor of APC complex [K03364]
* RBX1 (104829039): E3 ubiquitin-protein ligase RBX1 [K03868; EC 2.3.2.32]
* SKP2 (104830611): F-box and leucine-rich repeat protein 1 (S-phase kinase-associated protein 2) [K03875]
* MYC (104837769): myc proto-oncogene protein [K04377]
* PPP2CB (104836787): serine/threonine-protein phosphatase 2A catalytic subunit [K04382; EC 3.1.3.16]
* PPP2CA (104838850): serine/threonine-protein phosphatase 2A catalytic subunit [K04382; EC 3.1.3.16]
* GADD45B (104829111): growth arrest and DNA-damage-inducible protein [K04402]
* GADD45G (104832485): growth arrest and DNA-damage-inducible protein [K04402]
* 104828879: histone acetyltransferase p300-like isoform X1 [K04498; EC 2.3.1.48]
* CREBBP (104838568): CREB-binding protein isoform X1 [K04498; EC 2.3.1.48]
* SMAD2 (104841375): mothers against decapentaplegic homolog 2 [K04500]
* 104830562: mothers against decapentaplegic homolog 4 [K04501]
* SMAD4 (104841392): mothers against decapentaplegic homolog 4 [K04501]
* CCND1 (104829446): G1/S-specific cyclin-D1 [K04503]
* RBL1 (104829956): retinoblastoma-like protein 1 isoform X1 [K04681]
* E2F5 (104837053): transcription factor E2F5 [K04682]
* E2F4 (104841764): transcription factor E2F4 isoform X1 [K04682]
* TFDP1 (104836889): transcription factor Dp-1 isoform X1 [K04683]
* ATM (104834920): serine-protein kinase ATM isoform X1 [K04728; EC 2.7.11.1]
* PCNA (104828886): proliferating cell nuclear antigen [K04802]
* CDC25B (104840126): M-phase inducer phosphatase 2 [K05866; EC 3.1.3.48]
* CCNB1 (104839958): G2/mitotic-specific cyclin-B1 [K05868]
* HDAC2 (104828174): histone deacetylase 2 [K06067; EC 3.5.1.98]
* HDAC1 (104837119): histone deacetylase 1 [K06067; EC 3.5.1.98]
* RB1 (104841601): retinoblastoma-associated protein isoform X1 [K06618]
* ABL1 (104833903): tyrosine-protein kinase ABL1 [K06619; EC 2.7.10.2]
* E2F3 (104835266): transcription factor E2F3 isoform X1 [K06620]
* CDKN2C (104841030): cyclin-dependent kinase inhibitor 2C [K06622]
* CDKN1B (104836626): cyclin-dependent kinase inhibitor 1B [K06624]
* 104836625: cyclin-dependent kinase inhibitor 1A [K06625]
* CDKN1A (104842341): cyclin-dependent kinase inhibitor 1A [K06625]
* CCNE2 (104837751): G1/S-specific cyclin-E1 [K06626]
* CCNE1 (104842609): G1/S-specific cyclin-E1 [K06626]
* CCNA1 (104834999): cyclin-A [K06627]
* CCNA2 (104836816): cyclin-A [K06627]
* CDC45 (104840611): cell division control protein 45 [K06628]
* DBF4B (104828002): protein DBF4 [K06629]
* DBF4 (104836290): protein DBF4 [K06629]
* YWHAE (104835563): 14-3-3 protein epsilon [K06630]
* PLK1 (104833748): serine\/threonine-protein kinase PLK1 [K06631; EC 2.7.11.21]
* WEE1 (104829511): wee1-like protein kinase isoform X1 [K06632; EC 2.7.11.1]
* WEE2 (104830967): wee1-like protein kinase 2 [K06632; EC 2.7.11.1]
* CCNH (104838352): cyclin H [K06634]
* PTTG1 (104839019): securin [K06635]
* SMC1A (104836574): structural maintenance of chromosome 1 [K06636]
* SMC1B (104836607): structural maintenance of chromosome 1 [K06636]
* BUB1B (104829883): mitotic checkpoint serine\/threonine-protein kinase BUB1 beta [K06637; EC 2.7.11.1]
* CDC14A (104829405): cell division cycle 14 [K06639; EC 3.1.3.16, 3.1.3.48]
* CDC14B (104832514): cell division cycle 14 [K06639; EC 3.1.3.16, 3.1.3.48]
* ATR (104832298): serine\/threonine-protein kinase ATR [K06640; EC 2.7.11.1]
* CHEK2 (104840813): serine\/threonine-protein kinase Chk2 isoform X1 [K06641; EC 2.7.11.1]
* PRKDC (104836044): DNA-dependent protein kinase catalytic subunit isoform X1 [K06642; EC 2.7.11.1]
* MDM2 (104828224): E3 ubiquitin-protein ligase Mdm2 [K06643; EC 2.3.2.27]
* SFN (104837192): stratifin [K06644]
* CDC25A (104828423): M-phase inducer phosphatase 1 [K06645; EC 3.1.3.48]
* SMC3 (104830075): structural maintenance of chromosome 3 (chondroitin sulfate proteoglycan 6) [K06669]
* STAG1 (104827854): cohesin complex subunit SA-1/2 [K06671]
* STAG2 (104832680): cohesin complex subunit SA-1/2 [K06671]
* 104839898: cohesin complex subunit SA-1/2 [K06671]
* NIPBL (104830615): cohesin loading factor subunit SCC2 [K06672]
* MAD1L1 (104833555): mitotic spindle assembly checkpoint protein MAD1 [K06679]
* TTK (104830664): dual specificity protein kinase TTK [K08866; EC 2.7.12.1]
* E2F2 (104837212): transcription factor E2F2 [K09389]
* TFDP2 (104832250): transcription factor Dp-2 isoform X1 [K09392]
* CCND2 (104836645): G1/S-specific cyclin-D2 [K10151]
* CCND3 (104842404): G1/S-specific cyclin-D3 [K10152]
* FBXO5 (104840719): F-box protein 5 [K10292]
* ZBTB17 (104837831): zinc finger and BTB domain-containing protein 17 isoform X1 [K10500]
* CDT1 (104839422): chromatin licensing and DNA replication factor 1 [K10727]
* ATRX (104832709): transcriptional regulator ATRX isoform X1 [K10779]
* MAU2 (104829195): MAternally affected uncoordination [K11266]
* PDS5B (104834992): sister chromatid cohesion protein PDS5 [K11267]
* PDS5A (104836098): sister chromatid cohesion protein PDS5 [K11267]
* ESCO1 (104836009): N-acetyltransferase [K11268; EC 2.3.1.-]
* ESCO2 (104841507): N-acetyltransferase [K11268; EC 2.3.1.-]
* DDX11 (104831027): chromosome transmission fidelity protein 1 [K11273; EC 5.6.2.7]
* HDAC8 (104831476): histone deacetylase 8 [K11405; EC 3.5.1.98]
* KNL1 (104829840): protein CASC5 [K11542]
* NDC80 (104842500): kinetochore protein NDC80 [K11547]
* SGO1 (104843134): shugoshin-like 1 [K11580]
* PPP2R5A (104837357): serine/threonine-protein phosphatase 2A regulatory subunit B' [K11584]
* PPP2R5D (104838199): serine/threonine-protein phosphatase 2A regulatory subunit B' [K11584]
* PPP2R5C (104841921): serine/threonine-protein phosphatase 2A regulatory subunit B' [K11584]
* PPP2R5E (104842063): serine/threonine-protein phosphatase 2A regulatory subunit B' [K11584]
* ANAPC13 (104827867): anaphase-promoting complex subunit 13 [K12456]
* TGFB2 (104828464): transforming growth factor beta-2 [K13376]
* TGFB3 (104841819): transforming growth factor beta-3 [K13377]
* MAD2L2 (104837891): mitotic spindle assembly checkpoint protein MAD2B [K13728]
* YWHAQ (104831246): 14-3-3 protein beta/theta/zeta [K16197]
* YWHAB (104833134): 14-3-3 protein beta/theta/zeta [K16197]
* YWHAZ (104837721): 14-3-3 protein beta/theta/zeta [K16197]
* YWHAG (104835519): 14-3-3 protein gamma/eta [K16198]
* YWHAH (104836448): 14-3-3 protein gamma/eta [K16198]
* RBL2 (104842523): retinoblastoma-like protein 2 isoform X1 [K16332]
* E2F1 (104842025): transcription factor E2F1 [K17454]
* CCNB2 (104834454): G2/mitotic-specific cyclin-B2 [K21770]
* CCNB3 (104831494): G2/mitotic-specific cyclin-B3 [K21771]
* TRIP13 (104837632): pachytene checkpoint protein 2 [K22399]
* SMAD3 (104834616): mothers against decapentaplegic homolog 3 [K23605]
* WAPL (104831953): wings apart-like protein [K25163]
* ANAPC15 (104837564): anaphase-promoting complex subunit 15 [K25228]
* ANAPC16 (104839563): anaphase-promoting complex subunit 16 [K25229]
* MAD2L1BP (104840321): MAD2L1-binding protein [K26093]
* MTBP (104837772): Mdm2-binding protein [K26116]
* TICRR (104834734): Treslin [K26117]

Name of this pathway: Cell cycle - Haliaeetus leucocephalus (bald eagle)
KEGG pathway hle04110
Class: Cellular Processes > Cell growth and death
